Organism: Rhodomicrobium vannielii ATCC 17100. Proteins placed by automatic annotation (unreviewed entries).

Sub-pathway: L-seryl-tRNA(Sec) from L-serine and tRNA(Sec)
Step 1 of 1: serine--tRNA ligase (EC 6.1.1.11). Genes: serS (Rvan_1579, E3I7X7)
  tRNA(Ser) + L-serine + ATP = L-seryl-tRNA(Ser) + AMP + diphosphate + H(+) [RHEA:12292]
  tRNA(Sec) + L-serine + ATP = L-seryl-tRNA(Sec) + AMP + diphosphate + H(+) [RHEA:42580]

Pathway: selenocysteinyl-tRNA(Sec) biosynthesis (aminoacyl-trna biosynthesis) in Rhodomicrobium vannielii ATCC 17100.
